Transferases: transferring alkyl or aryl groups, other than methyl groups (EC 2.5) in the metabolic network rhea_DROME of Drosophila melanogaster (Fruit fly)

- N-acylneuraminate-9-phosphate synthase: N-acetyl-beta-neuraminate 9-phosphate + phosphate <=> aldehydo-N-acetyl-D-mannosamine 6-phosphate + phosphoenolpyruvate + H2O [generic compartment 1]. Genes: NANS. EC 2.5.1.57
- glutathione transferase: RX + glutathione <=> an S-substituted glutathione + a halide anion [generic compartment 1]. Genes: GstD1 or GstD2 or GstD4 or GstD5 or GstD6 or GstD7 or GstE14 or GstS1 or GstZ1 or GstZ2. EC 2.5.1.18
- deoxyhypusine synthase: [eIF5A protein]-L-lysine + spermidine <=> [eIF5A protein]-deoxyhypusine + propane-1,3-diamine [generic compartment 1]. Genes: Dhps. EC 2.5.1.46
- alkylglycerone-phosphate synthase: a long-chain fatty acid + a 1-O-alkylglycerone 3-phosphate <=> a long chain fatty alcohol + a 1-acylglycerone 3-phosphate [generic compartment 1]. Genes: Agps. EC 2.5.1.26
- 4-hydroxybenzoate polyprenyltransferase: a 4-hydroxy-3-(all-trans-polyprenyl)benzoate + diphosphate <=> an all-trans-polyprenyl diphosphate + 4-hydroxybenzoate [generic compartment 1]. Genes: Coq2. EC 2.5.1.39
- tRNA-uridine aminocarboxypropyltransferase: a uridine in tRNA + S-adenosyl-L-methionine <=> a 3-[(3S)-3-amino-3-carboxypropyl]uridine in tRNA + S-methyl-5'-thioadenosine [generic compartment 1]. Genes: Dtwd2. EC 2.5.1.25
- 3-deoxy-D-glycero-D-galacto-nononate 9-phosphate synthase: aldehydo-D-mannose 6-phosphate + phosphoenolpyruvate + H2O <=> 3-deoxy-D-glycero-beta-D-galacto-non-2-ulopyranosonate 9-phosphate + phosphate [generic compartment 1]. Genes: NANS. EC 2.5.1.132
- methionine adenosyltransferase: diphosphate + S-adenosyl-L-methionine + phosphate <=> ATP + L-methionine + H2O [generic compartment 1]. Genes: Sam-S. EC 2.5.1.6
